Lipoprotein biosynthesis (N-acyl transfer) in Neolewinella litorea

Class: Protein modification. Proteins placed by automatic annotation (unreviewed entries).

Member: apolipoprotein N-acyltransferase (EC 2.3.1.269). Genes: lnt (E4021_08400, A0A4S4NMM9)
  N-terminal S-1,2-diacyl-sn-glyceryl-L-cysteinyl-[lipoprotein] + a glycerophospholipid = N-acyl-S-1,2-diacyl-sn-glyceryl-L-cysteinyl-[lipoprotein] + a 2-acyl-sn-glycero-3-phospholipid + H(+) [RHEA:48228]
